Hydrogen sulfide biosynthesis in Mesobacillus persicus

Class: Sulfur metabolism. Proteins placed by automatic annotation (unreviewed entries).

Sub-pathway: sulfite from sulfate
Step 1 of 3: sulfate adenylyltransferase (EC 2.7.7.4). Genes: sat (SAMN05192533_110184, A0A1H8F2B9), sat (SAMN05192533_11610, A0A1H8I173)
  sulfate + ATP + H(+) = adenosine 5'-phosphosulfate + diphosphate [RHEA:18133]
Step 2 of 3: adenylyl-sulfate kinase (EC 2.7.1.25). Genes: cysC (SAMN05192533_110185, A0A1H8F393), cysC (SAMN05192533_1169, A0A1H8I138)
  adenosine 5'-phosphosulfate + ATP = 3'-phosphoadenylyl sulfate + ADP + H(+) [RHEA:24152]

Sub-pathway: hydrogen sulfide from sulfite (NADPH route)
Step 1 of 1: assimilatory sulfite reductase (NADPH) (EC 1.8.1.2). Genes: cysI (SAMN05192533_10155, A0A1H7VPU1)
  hydrogen sulfide + 3 NADP(+) + 3 H2O = sulfite + 3 NADPH + 4 H(+) [RHEA:13801]
